Organism: Homo sapiens
Evidence: text mining, prediction, high-throughput screens or automatic expansion of pathway diagrams; not curated as such by hand

Text-mined or predicted regulation:
Transcription factors without a cited paper, each regulates transcription of [this gene product]: ASCL1, BACH1, KLF4, KLF6, SNAI2 [ReMap, DoRothEA confidence D]; CEBPA, E2F4, ETS1, GATA2, GATA3, HNF4A, MITF, RUNX1 [PAZAR, DoRothEA confidence D]; CTCF, STAT1 [HOCOMOCO, JASPAR, PAZAR, DoRothEA confidence C]; EHF, GRHL2, KLF5 [ARACNe-GTEx, ReMap, DoRothEA confidence C]; FOXA1 [JASPAR, PAZAR, DoRothEA confidence C]; SMAD4 [JASPAR, ReMap, DoRothEA confidence C]; TFAP2C [ARACNe-GTEx, PAZAR, DoRothEA confidence D]

Target: MYO5B
Identifier: Q9ULV0
Protein name: Unconventional myosin-Vb